A KEGG organism pathway
Organism: Halomonas beimenensis (Prokaryotes > Bacteria > other Gammaproteobacteria > Halomonas)
Genes are placed on KEGG's reference pathway by orthology. The organism may not use every step.

Reaction sequence 1:
1. Betaine => N,N-Dimethylglycine. Betaine + NADH + H+ + Oxygen <=> N,N-Dimethylglycine + NAD+ + Formaldehyde + H2O (R13016, EC 1.14.13.251). Catalysed by glycine betaine monooxygenase A: BEI_0798; glycine betaine monooxygenase B: BEI_0799.
2. N,N-Dimethylglycine => Sarcosine. N,N-Dimethylglycine + 2 Oxidized ferredoxin + H2O <=> Sarcosine + Formaldehyde + 2 Reduced ferredoxin + 2 H+ (R13028, EC 1.5.7.3). Catalysed by N,N-dimethylglycine/sarcosine dehydrogenase: BEI_0788; N,N-dimethylglycine/sarcosine dehydrogenase ferredoxin subunit: BEI_0789; N,N-dimethylglycine/sarcosine catabolism electron transfer flavoprotein subunit alpha: fixB1 (BEI_0790); N,N-dimethylglycine/sarcosine catabolism electron transfer flavoprotein subunit beta: fixA1 (BEI_0791).
3. Sarcosine => Glycine. Sarcosine + H2O + Oxygen <=> Glycine + Formaldehyde + Hydrogen peroxide (R00610, EC 1.5.3.1). Catalysed by sarcosine oxidase, subunit alpha: soxA (BEI_0805); sarcosine oxidase, subunit beta: soxB (BEI_0803); sarcosine oxidase, subunit delta: soxD (BEI_0804); sarcosine oxidase, subunit gamma: soxG (BEI_0806). Alternatively: Sarcosine + Tetrahydrofolate + Oxygen <=> Glycine + 5,10-Methylenetetrahydrofolate + Hydrogen peroxide (R12967, EC 1.5.3.24). Catalysed by sarcosine oxidase, subunit alpha: soxA; sarcosine oxidase, subunit beta: soxB; sarcosine oxidase, subunit delta: soxD; sarcosine oxidase, subunit gamma: soxG. Alternatively: Sarcosine + 2 Oxidized ferredoxin + H2O <=> Glycine + Formaldehyde + 2 Reduced ferredoxin + 2 H+ (R13029, EC 1.5.7.3). Catalysed by N,N-dimethylglycine/sarcosine dehydrogenase: BEI_0788; N,N-dimethylglycine/sarcosine dehydrogenase ferredoxin subunit: BEI_0789; N,N-dimethylglycine/sarcosine catabolism electron transfer flavoprotein subunit alpha: fixB1; N,N-dimethylglycine/sarcosine catabolism electron transfer flavoprotein subunit beta: fixA1.
4. Glycine <=> L-Serine. 5,10-Methylenetetrahydrofolate + Glycine + H2O <=> Tetrahydrofolate + L-Serine (R00945, EC 2.1.2.1). Catalysed by glycine hydroxymethyltransferase: glyA1 (BEI_0802), glyA2 (BEI_2869).
5. L-Serine => Pyruvate. L-Serine <=> Pyruvate + Ammonia (R00220, EC 4.3.1.17, 4.3.1.19). Catalysed by L-serine dehydratase: BEI_0774; threonine dehydratase: BEI_0020, BEI_1363, BEI_2949.

Reaction sequence 2:
1. L-Aspartate => 4-Phospho-L-aspartate. ATP + L-Aspartate <=> ADP + 4-Phospho-L-aspartate (R00480, EC 2.7.2.4). Catalysed by aspartate kinase: lysC2 (BEI_3150); bifunctional aspartokinase / homoserine dehydrogenase 1: lysC1 (BEI_2320).
2. 4-Phospho-L-aspartate => L-Aspartate 4-semialdehyde. L-Aspartate 4-semialdehyde + Orthophosphate + NADP+ <=> 4-Phospho-L-aspartate + NADPH + H+ (R02291, EC 1.2.1.11). Catalysed by aspartate-semialdehyde dehydrogenase: asd (BEI_2120).
3. L-Aspartate 4-semialdehyde <=> L-Homoserine. L-Homoserine + NAD+ <=> L-Aspartate 4-semialdehyde + NADH + H+ (R01773, EC 1.1.1.3). Catalysed by homoserine dehydrogenase: BEI_3271; bifunctional aspartokinase / homoserine dehydrogenase 1: lysC1. Alternatively: L-Homoserine + NADP+ <=> L-Aspartate 4-semialdehyde + NADPH + H+ (R01775, EC 1.1.1.3). Catalysed by homoserine dehydrogenase: BEI_3271; bifunctional aspartokinase / homoserine dehydrogenase 1: lysC1.
4. L-Homoserine => O-Phospho-L-homoserine. ATP + L-Homoserine <=> ADP + O-Phospho-L-homoserine (R01771, EC 2.7.1.39). Catalysed by homoserine kinase type II: BEI_0265.
5. O-Phospho-L-homoserine => L-Threonine. O-Phospho-L-homoserine + H2O <=> L-Threonine + Orthophosphate (R01466, EC 4.2.3.1). Catalysed by threonine synthase: thrC (BEI_3270).

Reaction sequence 3:
1. L-Aspartate => 4-Phospho-L-aspartate. Reaction R00480 (lysC2, lysC1), as in step 1 of reaction sequence 2.
2. 4-Phospho-L-aspartate => L-Aspartate 4-semialdehyde. Reaction R02291 (asd), as in step 2 of reaction sequence 2.
3. L-Aspartate 4-semialdehyde => L-2,4-Diaminobutanoate. L-Glutamate + L-Aspartate 4-semialdehyde <=> 2-Oxoglutarate + L-2,4-Diaminobutanoate (R06977, EC 2.6.1.76). Catalysed by diaminobutyrate-2-oxoglutarate transaminase: ectB (BEI_1835); L-2,4-diaminobutyrate transaminase: doeD (BEI_2951).
4. L-2,4-Diaminobutanoate => N(gamma)-Acetyldiaminobutyrate. L-2,4-Diaminobutanoate + Acetyl-CoA <=> N(gamma)-Acetyldiaminobutyrate + CoA (R06978, EC 2.3.1.178). Catalysed by L-2,4-diaminobutyric acid acetyltransferase: ectA (BEI_1836).
5. N(gamma)-Acetyldiaminobutyrate => Ectoine. N(gamma)-Acetyldiaminobutyrate <=> H2O + Ectoine (R06979, EC 4.2.1.108). Catalysed by L-ectoine synthase: ectC (BEI_1834).

Reaction sequence 4:
1. Ectoine => N(alpha)-Acetyl-L-2,4-diaminobutyrate. Ectoine + H2O <=> N(alpha)-Acetyl-L-2,4-diaminobutyrate (R09800, EC 3.5.4.44). Catalysed by ectoine hydrolase: doeA (BEI_2959).
2. N(alpha)-Acetyl-L-2,4-diaminobutyrate => L-2,4-Diaminobutanoate. N(alpha)-Acetyl-L-2,4-diaminobutyrate + H2O <=> L-2,4-Diaminobutanoate + Acetate (R09801, EC 3.5.1.125). Catalysed by N2-acetyl-L-2,4-diaminobutanoate deacetylase: doeB (BEI_2958).
3. L-2,4-Diaminobutanoate => L-Aspartate 4-semialdehyde. Reaction R06977 (ectB, doeD), as in step 3 of reaction sequence 3.
4. L-Aspartate 4-semialdehyde => L-Aspartate. L-Aspartate 4-semialdehyde + NAD+ + H2O <=> L-Aspartate + NADH + H+ (R09805, EC 1.2.1.-). Catalysed by aspartate-semialdehyde dehydrogenase: doeC (BEI_2952).

Reaction sequence 5:
1. 3-Phospho-D-glycerate <=> 3-Phosphonooxypyruvate. 3-Phospho-D-glycerate + NAD+ <=> 3-Phosphonooxypyruvate + NADH + H+ (R01513, EC 1.1.1.95). Catalysed by D-3-phosphoglycerate dehydrogenase / 2-oxoglutarate reductase: serA (BEI_0051).
2. 3-Phosphonooxypyruvate <=> O-Phospho-L-serine. O-Phospho-L-serine + 2-Oxoglutarate <=> 3-Phosphonooxypyruvate + L-Glutamate (R04173, EC 2.6.1.52). Catalysed by phosphoserine aminotransferase: serC (BEI_1616).
3. O-Phospho-L-serine => L-Serine. O-Phospho-L-serine + H2O <=> L-Serine + Orthophosphate (R00582, EC 3.1.3.3). Catalysed by phosphoserine phosphatase: serB (BEI_2793).

Reaction sequence 6:
1. Choline => Betaine aldehyde. Choline + Acceptor <=> Betaine aldehyde + Reduced acceptor (R01025, EC 1.1.99.1). Catalysed by choline dehydrogenase: betA1 (BEI_1083), betA2 (BEI_2129).
2. Betaine aldehyde => Betaine. Betaine aldehyde + NAD+ + H2O <=> Betaine + NADH + 2 H+ (R02565, EC 1.2.1.8). Catalysed by betaine-aldehyde dehydrogenase: betB2 (BEI_1084), betB3 (BEI_1548), betB4 (BEI_3362). Alternatively: Betaine aldehyde + NADP+ + H2O <=> Betaine + NADPH + 2 H+ (R02566, EC 1.2.1.8). Catalysed by betaine-aldehyde dehydrogenase: betB2, betB3, betB4.

Reaction sequence 7:
1. Glycine + Lipoylprotein <=> [Protein]-S8-aminomethyldihydrolipoyllysine + CO2 (R03425, EC 1.4.4.2). Catalysed by glycine cleavage system P protein (glycine dehydrogenase): BEI_1911.
2. [Protein]-S8-aminomethyldihydrolipoyllysine + Tetrahydrofolate <=> Dihydrolipoylprotein + 5,10-Methylenetetrahydrofolate + Ammonia (R04125, EC 2.1.2.10). Catalysed by glycine cleavage system T protein (aminomethyltransferase): gcvT2 (BEI_1907).
3. Dihydrolipoylprotein => Lipoylprotein. Dihydrolipoylprotein + NAD+ <=> Lipoylprotein + NADH + H+ (R03815, EC 1.8.1.4). Catalysed by dihydrolipoyl dehydrogenase: BEI_0583, BEI_1412, BEI_2500.
4. From the substrate of step 2: Glycine + Tetrahydrofolate => Ammonia + 5,10-Methylenetetrahydrofolate. Glycine + Tetrahydrofolate + NAD+ <=> 5,10-Methylenetetrahydrofolate + Ammonia + CO2 + NADH + H+ (R01221, EC 1.4.1.27). Catalysed by glycine cleavage system P protein (glycine dehydrogenase): BEI_1911; dihydrolipoyl dehydrogenase: BEI_0583, BEI_1412, BEI_2500; glycine cleavage system T protein (aminomethyltransferase): gcvT2; glycine cleavage system H protein: gcvH (BEI_1910).

Further reactions:
  Ectoine => 5-Hydroxyectoine. Ectoine + 2-Oxoglutarate + Oxygen <=> 5-Hydroxyectoine + Succinate + CO2 (R08050, EC 1.14.11.55). Catalysed by ectoine hydroxylase: ectD1 (BEI_0262), ectD2 (BEI_2549).
  5-Hydroxyectoine <=> (2S,3S)-2-Acetamido-3-hydroxy-4-aminobutyrate. 5-Hydroxyectoine + H2O <=> (2S,3S)-2-Acetamido-3-hydroxy-4-aminobutyrate (R13638, EC 3.5.4.44). Catalysed by ectoine hydrolase: doeA.
  (2S,3S)-2-Acetamido-3-hydroxy-4-aminobutyrate => 4-Amino-L-allothreonine. (2S,3S)-2-Acetamido-3-hydroxy-4-aminobutyrate + H2O <=> 4-Amino-L-allothreonine + Acetate (R13639, EC 3.5.1.125). Catalysed by N2-acetyl-L-2,4-diaminobutanoate deacetylase: doeB.
  Glycine <=> L-2-Amino-3-oxobutanoic acid. Acetyl-CoA + Glycine <=> CoA + L-2-Amino-3-oxobutanoic acid (R00371, EC 2.3.1.29). Catalysed by glycine C-acetyltransferase: kbl (BEI_1123).
  L-Threonine => 2-Oxobutanoate. L-Threonine <=> 2-Oxobutanoate + Ammonia (R00996, EC 4.3.1.19). Catalysed by threonine dehydratase: BEI_0020, BEI_1363, BEI_2949.
  L-Threonine => L-2-Amino-3-oxobutanoic acid. L-Threonine + NAD+ <=> L-2-Amino-3-oxobutanoic acid + NADH + H+ (R01465, EC 1.1.1.103). Catalysed by threonine 3-dehydrogenase: tdh (BEI_1122).
  L-Serine <=> D-Serine (R00589, EC 5.1.1.10). Catalysed by amino-acid racemase: racD (BEI_2545).
  D-Serine <=> Pyruvate. D-Serine <=> Pyruvate + Ammonia (R00221, EC 4.3.1.18). Catalysed by D-serine dehydratase: dsdA (BEI_0047).
  L-Serine => Phosphatidylserine. CDP-diacylglycerol + L-Serine <=> CMP + Phosphatidylserine (R01800, EC 2.7.8.8). Catalysed by CDP-diacylglycerol---serine O-phosphatidyltransferase: BEI_3313.
  L-Serine => L-Tryptophan. L-Serine + Indoleglycerol phosphate <=> L-Tryptophan + D-Glyceraldehyde 3-phosphate + H2O (R02722, EC 4.2.1.20). Catalysed by tryptophan synthase alpha chain: trpA (BEI_2115); tryptophan synthase beta chain: trpB (BEI_2116), BEI_2668.
  D-Glycerate <=> Hydroxypyruvate. D-Glycerate + NAD+ <=> Hydroxypyruvate + NADH + H+ (R01388, EC 1.1.1.29, 1.1.1.81). Catalysed by glycerate dehydrogenase: hprA (BEI_1870); glyoxylate/hydroxypyruvate reductase: ghrA (BEI_2961).
  D-Glycerate <=> Hydroxypyruvate. D-Glycerate + NADP+ <=> Hydroxypyruvate + NADPH + H+ (R01392, EC 1.1.1.79, 1.1.1.81). Catalysed by glyoxylate/hydroxypyruvate reductase: ghrA.
  D-Glycerate => 2-Phospho-D-glycerate. D-Glycerate + ATP <=> 2-Phospho-D-glycerate + ADP (R08572, EC 2.7.1.165). Catalysed by glycerate 2-kinase: gck (BEI_3010).
  2-Phospho-D-glycerate <=> 3-Phospho-D-glycerate (R01518, EC 5.4.2.12). Catalysed by 2,3-bisphosphoglycerate-independent phosphoglycerate mutase: gpmI (BEI_0030).

This pathway is Glycine, serine and threonine metabolism - Halomonas beimenensis.
KEGG pathway hbe00260
Class: Metabolism > Amino acid metabolism

Modules complete in this genome:
  Serine biosynthesis, glycerate-3P => serine (M00020)
  Ectoine biosynthesis, aspartate => ectoine (M00033)
  Threonine biosynthesis, aspartate => homoserine => threonine (M00018)
  Betaine biosynthesis, choline => betaine (M00555)
  Glycine cleavage system (M00621)
  Betaine degradation, bacteria, betaine => pyruvate (M00975)
  Ectoine degradation, ectoine => aspartate (M00919)
